ZBTB37
Organism: Homo sapiens
Evidence: text mining, prediction, high-throughput screens or automatic expansion of pathway diagrams; not curated as such by hand
Identifier: Q5TC79
Protein name: Zinc finger and BTB domain-containing protein 37

Text-mined or predicted regulation:
- Transcription factors without a cited paper, each regulates transcription of ZBTB37: BCL3, EP300, GTF2B, SMARCA4, SMARCB1, TBP, USF1, ZBTB7A [ENCODE-proximal]; EGR1 [ENCODE-proximal, PAZAR, DoRothEA confidence D]; ESR1, ETS1, FOS, FOXA1, GATA2, MITF, TFAP2C [PAZAR, DoRothEA confidence D]